CTP biosynthesis via de novo pathway in Smittium culicis

Class: Pyrimidine metabolism. Proteins placed by automatic annotation (unreviewed entries).

Sub-pathway: CTP from UDP
Step 2 of 2: CTP synthase (glutamine hydrolyzing) (EC 6.3.4.2). Genes: AYI70_g6534 (A0A1R1XPG4), AYI69_g3547 (A0A1R1YJH2)
  UTP + L-glutamine + ATP + H2O = CTP + L-glutamate + ADP + phosphate + 2 H(+) [RHEA:26426]
